Protoporphyrin-IX biosynthesis in Flavobacterium nackdongense

Class: Porphyrin-containing compound metabolism. Proteins placed by automatic annotation (unreviewed entries).

Sub-pathway: 5-aminolevulinate from L-glutamyl-tRNA(Glu)
Step 1 of 2: glutamyl-tRNA reductase (EC 1.2.1.70). Genes: hemA (E1750_10425, A0A4P6Y8L4)
  (S)-4-amino-5-oxopentanoate + tRNA(Glu) + NADP(+) = L-glutamyl-tRNA(Glu) + NADPH + H(+) [RHEA:12344]
Step 2 of 2: glutamate-1-semialdehyde 2,1-aminomutase (EC 5.4.3.8). Genes: hemL (E1750_07315, A0A4P6YD88)
  (S)-4-amino-5-oxopentanoate = 5-aminolevulinate [RHEA:14265]

Sub-pathway: coproporphyrinogen-III from 5-aminolevulinate
Step 1 of 4: porphobilinogen synthase (EC 4.2.1.24). Genes: hemB (E1750_10365, A0A4P6YEN4)
  2 5-aminolevulinate = porphobilinogen + 2 H2O + H(+) [RHEA:24064]
Step 4 of 4: uroporphyrinogen decarboxylase (EC 4.1.1.37). Genes: hemE (E1750_10405, A0A4P6YEG8)
  uroporphyrinogen III + 4 H(+) = coproporphyrinogen III + 4 CO2 [RHEA:19865]

Sub-pathway: protoporphyrinogen-IX from coproporphyrinogen-III (AdoMet route)
Step 1 of 1: coproporphyrinogen dehydrogenase (EC 1.3.98.3). Genes: hemN (E1750_05350, A0A4P6YC53)
  coproporphyrinogen III + 2 S-adenosyl-L-methionine = protoporphyrinogen IX + 2 5'-deoxyadenosine + 2 L-methionine + 2 CO2 [RHEA:15425]

Sub-pathway: protoporphyrin-IX from protoporphyrinogen-IX
Step 1 of 1. Genes: E1750_10440 (A0A4V1AGT9)
  protoporphyrinogen IX + 3 A = protoporphyrin IX + 3 AH2 [RHEA:62000]
Step 1 of 1: protoporphyrinogen IX dehydrogenase (quinone) (EC 1.3.5.3). Genes: hemG (E1750_05535, A0A4P6YD37)
  protoporphyrinogen IX + 3 a quinone = protoporphyrin IX + 3 a quinol [RHEA:65032]
  protoporphyrinogen IX + 3 a ubiquinone = protoporphyrin IX + 3 a ubiquinol [RHEA:63936]
  protoporphyrinogen IX + 3 a menaquinone = protoporphyrin IX + 3 a menaquinol [RHEA:27409]
